Organism: Sphingobium terrigena. Proteins placed by automatic annotation (unreviewed entries).

Member: 3-deoxy-8-phosphooctulonate synthase (EC 2.5.1.55). Genes: kdsA (D0Z70_18290, A0A418YNS2)
  D-arabinose 5-phosphate + phosphoenolpyruvate + H2O = 3-deoxy-alpha-D-manno-2-octulosonate-8-phosphate + phosphate [RHEA:14053]

Pathway: lipopolysaccharide biosynthesis (bacterial outer membrane biogenesis) in Sphingobium terrigena.
